Organism: Mus musculus
Source: Rat Genome Database disease ontology annotations
Evidence codes: ISO sequence orthology

Genes annotated directly (1):
- Cdk5rap2 (CDK5 regulatory subunit associated protein 2): ISO from CTD; ISO from OMIM; ISO from ClinVar PMID:15793586; 2 more

Disease: primary autosomal recessive microcephaly 3
A primary autosomal recessive microcephaly that has material basis in homozygous or compound heterozygous mutation in the CDK5RAP2 gene on chromosome 9q33.
Identifier: DOID:0070286
Synonyms: CDK5RAP2-RELATED CONDITION; MCPH3
Parent terms: is a autosomal recessive primary microcephaly
